Organism: Flexivirga aerilata. Proteins placed by automatic annotation (unreviewed entries).

Sub-pathway: ppGpp from GTP
Step 1 of 2: GTP diphosphokinase (EC 2.7.6.5). Genes: HJ588_16285 (A0A849AKC6)
  GTP + ATP = guanosine 3'-diphosphate 5'-triphosphate + AMP [RHEA:22088]

Pathway: ppGpp biosynthesis (purine metabolism) in Flexivirga aerilata.
